# beta-Alanine metabolism - Corynebacterium geronticis
KEGG pathway cgk00410
Organism: Corynebacterium geronticis (Prokaryotes > Bacteria > Actinomycetota > Corynebacterium)
Genes are placed on KEGG's reference pathway by orthology. The organism may not use every step.
Class: Metabolism > Metabolism of other amino acids

Reactions
- Propanoyl-CoA <=> Propenoyl-CoA. Propanoyl-CoA + Oxygen <=> Propenoyl-CoA + Hydrogen peroxide (R12356, EC 1.3.3.6). Catalysed by acyl-CoA oxidase: mmgC1 (CGERO_01890).
- beta-Alanine => Pantothenate. ATP + (R)-Pantoate + beta-Alanine <=> AMP + Diphosphate + Pantothenate (R02473, EC 6.3.2.1). Catalysed by pantoate--beta-alanine ligase: panC1 (CGERO_01635), panC2 (CGERO_10635).
- L-Aspartate => beta-Alanine. L-Aspartate <=> beta-Alanine + CO2 (R00489, EC 4.1.1.11). Catalysed by aspartate 1-decarboxylase: panD (CGERO_09085).
